Pathway: Cutin, suberine and wax biosynthesis - Populus nigra (Lombardy poplar)
KEGG pathway pnz00073
Organism: Populus nigra (Lombardy poplar) (Eukaryotes > Plants > Eudicots > Willow family)
Projected from a reference pathway through KEGG orthologs, so not all of it need apply to this organism.
Class: Metabolism > Lipid metabolism

Reactions:
- Long-chain aldehyde => Alkane. Long-chain aldehyde <=> Alkane + CO (R09466, EC 4.1.99.5). Catalysed by aldehyde decarbonylase: 133673752, 133682145, 133682277.
- Long-chain acyl-CoA + Primary alcohol => Wax ester. Long-chain acyl-CoA + Long-chain alcohol <=> CoA + Wax ester (R13459, EC 2.3.1.75). Catalysed by long-chain-alcohol O-fatty-acyltransferase: 133704795.
- Hexadecanoic acid => 16-Hydroxypalmitate. Hexadecanoic acid + [Reduced NADPH---hemoprotein reductase] + Oxygen <=> 16-Hydroxypalmitate + [Oxidized NADPH---hemoprotein reductase] + H2O (R09451, EC 1.14.14.80). Catalysed by long-chain fatty acid omega-monooxygenase: 133705859.
- Feruloyl-CoA + 16-Hydroxypalmitate => 16-Feruloyloxypalmitate. Feruloyl-CoA + 16-Hydroxypalmitate <=> CoA + 16-Feruloyloxypalmitate (R09106, EC 2.3.1.188). Catalysed by omega-hydroxypalmitate O-feruloyl transferase: 133675318, 133676884, 133681496, 133682950.
- (9Z)-Octadecenoic acid => 18-Hydroxyoleate. (9Z)-Octadecenoic acid + [Reduced NADPH---hemoprotein reductase] + Oxygen <=> 18-Hydroxyoleate + [Oxidized NADPH---hemoprotein reductase] + H2O (R09452, EC 1.14.14.80). Catalysed by long-chain fatty acid omega-monooxygenase: 133679123, 133685716; long-chain fatty acid omega-monooxygenase: 133705859.
- 18-Hydroxyoleate => 9,10-Epoxy-18-hydroxystearate. 18-Hydroxyoleate + Lipid hydroperoxide <=> 9,10-Epoxy-18-hydroxystearate + Alcohol (R09463, EC 1.11.2.3). Catalysed by peroxygenase: 133696160, 133696627, 133704637.
- Docosanoic acid => 22-Hydroxydocosanoate. Docosanoic acid + NADPH + Oxygen + H+ <=> 22-Hydroxydocosanoate + NADP+ + H2O (R09454, EC 1.14.-.-). Catalysed by fatty acid omega-hydroxylase: 133693103.
- (9Z)-Octadecenoic acid => 9,10-Epoxystearate. (9Z)-Octadecenoic acid + Lipid hydroperoxide <=> 9,10-Epoxystearate + Alcohol (R09462, EC 1.11.2.3). Catalysed by peroxygenase: 133696160, 133696627, 133704637.
- 9,10-Epoxystearate => 9,10-Epoxy-18-hydroxystearate. 9,10-Epoxystearate + NADPH + Oxygen + H+ <=> 9,10-Epoxy-18-hydroxystearate + NADP+ + H2O (R09453, EC 1.14.-.-). Catalysed by fatty acid omega-hydroxylase: 133693687, 133694304.
- Long-chain acyl-CoA <=> Wax ester (R09474, EC 2.3.1.20). Catalysed by diacylglycerol/phytol O-acyltransferase: 133668878, 133670176, 133671193, 133675717, 133693916, 133694039, 133694085, 133695351.
- Long-chain acyl-CoA => Long-chain alcohol. Long-chain acyl-CoA + 2 NADPH + 2 H+ <=> Long-chain alcohol + 2 NADP+ + CoA (R10104, EC 1.2.1.84). Catalysed by alcohol-forming fatty acyl-CoA reductase: 133668668, 133676610, 133677670, 133679306, 133680631, 133689300, 133698883, 133699393, 133706313.
